S-adenosylmethioninamine biosynthesis in Immundisolibacter cernigliae

Class: Amine and polyamine biosynthesis. Proteins placed by automatic annotation (unreviewed entries).

Sub-pathway: S-adenosylmethioninamine from S-adenosyl-L-methionine
Step 1 of 1: adenosylmethionine decarboxylase (EC 4.1.1.50). Genes: speD (PG2T_07080, A0A1B1YT92)
  S-adenosyl-L-methionine + H(+) = S-adenosyl 3-(methylsulfanyl)propylamine + CO2 [RHEA:15981]
